Organism: Hymenobacter crusticola. Proteins placed by automatic annotation (unreviewed entries).

Sub-pathway: acetyl-CoA from acetate
Step 1 of 2: acetate kinase (EC 2.7.2.1). Genes: ackA (BXP70_13300, A0A243WCT9)
  acetate + ATP = acetyl phosphate + ADP [RHEA:11352]
Step 2 of 2: phosphate acetyltransferase (EC 2.3.1.8). Genes: BXP70_13280 (A0A243WCJ0)
  acetyl-CoA + phosphate = acetyl phosphate + CoA [RHEA:19521]

Pathway: acetyl-CoA biosynthesis (metabolic intermediate biosynthesis) in Hymenobacter crusticola.
